Organism: Novosphingobium subterraneum. Proteins placed by automatic annotation (unreviewed entries).

Sub-pathway: AMP from IMP
Step 1 of 2: adenylosuccinate synthase (EC 6.3.4.4). Genes: purA (NJ75_01266, A0A0B8ZYE7)
  IMP + L-aspartate + GTP = N(6)-(1,2-dicarboxyethyl)-AMP + GDP + phosphate + 2 H(+) [RHEA:15753]
Step 2 of 2: adenylosuccinate lyase (EC 4.3.2.2). Genes: NJ75_02180 (A0A0B8ZJW6)
  (2S)-2-[5-amino-1-(5-phospho-beta-D-ribosyl)imidazole-4-carboxamido]succinate = 5-amino-1-(5-phospho-beta-D-ribosyl)imidazole-4-carboxamide + fumarate [RHEA:23920]
  N(6)-(1,2-dicarboxyethyl)-AMP = fumarate + AMP [RHEA:16853]

Pathway: AMP biosynthesis via de novo pathway (purine metabolism) in Novosphingobium subterraneum.
